# Propanoate metabolism - Candidatus Methanogranum gryphiswaldense
KEGG pathway meuz00640
Organism: Candidatus Methanogranum gryphiswaldense (Prokaryotes > Archaea > Thermoplasmatota > Methanogranum)
The steps and any description are KEGG's general ones. This genome's genes are matched to them by orthology.
Class: Metabolism > Carbohydrate metabolism

## Reactions
  (Z)-But-2-ene-1,2,3-tricarboxylate <=> (2S,3R)-3-Hydroxybutane-1,2,3-tricarboxylate. (2S,3R)-3-Hydroxybutane-1,2,3-tricarboxylate <=> (Z)-But-2-ene-1,2,3-tricarboxylate + H2O (R04425, EC 4.2.1.99). Catalysed by aconitate hydratase A / 2-methylisocitrate dehydratase: acnA (KRP56_05285).
  Propanoate <=> Propanoyl-CoA. ATP + Propanoate + CoA <=> ADP + Orthophosphate + Propanoyl-CoA (R00920, EC 6.2.1.13). Catalysed by acetate---CoA ligase (ADP-forming): KRP56_06000.
  Propanoyl-CoA => 2-Oxobutanoate. 2 Oxidized ferredoxin + 2-Oxobutanoate + CoA <=> 2 Reduced ferredoxin + Propanoyl-CoA + CO2 + 2 H+ (R01199, EC 1.2.7.1). Catalysed by pyruvate ferredoxin oxidoreductase alpha subunit: porA (KRP56_06115), KRP56_07755; pyruvate ferredoxin oxidoreductase beta subunit: KRP56_06110, KRP56_07750; pyruvate ferredoxin oxidoreductase delta subunit: KRP56_06120, KRP56_07760; pyruvate ferredoxin oxidoreductase gamma subunit: KRP56_06125, KRP56_07765.
